Pathway: Melanogenesis - Sorex araneus (European shrew)
KEGG pathway sara04916
Organism: Sorex araneus (European shrew) (Eukaryotes > Animals > Mammals > Eulipotyphla)
Derived from the reference map by orthology, which does not show that the pathway is active here.
Class: Organismal Systems > Endocrine system

Cutaneous melanin pigment plays a critical role in camouflage, mimicry, social communication, and protection against harmful effects of solar radiation. Melanogenesis is under complex regulatory control by multiple agents. The most important positive regulator of melanogenesis is the MC1 receptor with its ligands melanocortic peptides. MC1R activates the cyclic AMP (cAMP) response-element binding protein (CREB). Increased expression of MITF and its activation by phosphorylation (P) stimulate the transcription of tyrosinase (TYR), tyrosinase-related protein 1 (TYRP1), and dopachrome tautomerase (DCT), which produce melanin. Melanin synthesis takes place within specialized intracellular organelles named melanosomes. Melanin-containing melanosomes then move from the perinuclear region to the dendrite tips and are transferred to keratinocytes by a still not well-characterized mechanism.

## Interactions and regulation (reference wiring, genes placed by orthology)
Key: -> activation, -| inhibition, => induced expression, =| repressed expression, --- binding, -+- dissociation, ..> indirect effect, -/- lost interaction, ... state change.
POMC -> MC1R
MC1R -> 101539470 [GNAS]
101539470 [GNAS] -> ADCY1 group (ADCY1, ADCY2, ADCY3, ADCY4, ADCY5, ADCY6, ADCY7, ADCY8, ADCY9)
WNT2B group (WNT2B, WNT2, WNT3A, WNT3, WNT4, WNT5B, WNT5A, WNT6, WNT7B, WNT7A, WNT8A, WNT8B, WNT9A, WNT9B, WNT10B, WNT10A, WNT11, WNT16, WNT1) -> FZD2 group (FZD2, FZD3, FZD4, FZD5, FZD6, FZD7, FZD1, FZD9, FZD10) (phosphorylation)
FZD2 group -> GNAO1/GNAQ/101555708 [GNAO] (phosphorylation)
GNAO1/GNAQ/101555708 [GNAO] -> DVL3/DVL2/DVL1 (phosphorylation)
DVL3/DVL2/DVL1 -| GSK3B
GSK3B -| CTNNB1 (phosphorylation)
CTNNB1 -> TCF7 group (TCF7, TCF7L1, TCF7L2, LEF1)
TCF7 group => MITF
ASIP -| MC1R
PRKACB group (PRKACB, PRKACA, 101546696 [PKA], 101554719 [PKA]) -> the complex of EP300/CREBBP + CREB1 group (CREB1, CREB3L2, CREB3L3, CREB3, CREB3L1, CREB3L4) (phosphorylation)
the complex of EP300/CREBBP + CREB1 group => MITF
KITLG -> KIT
KIT -> HRAS/KRAS/NRAS
HRAS/KRAS/NRAS -> RAF1
RAF1 -> MAP2K1/MAP2K2 (phosphorylation)
MAP2K1/MAP2K2 -> MAPK3/MAPK1/101541587 [ERK] (phosphorylation)
MAPK3/MAPK1/101541587 [ERK] -> MITF (phosphorylation)
MITF => TYR; TYRP1; DCT
EDN1 -> EDNRB
EDNRB -> GNAO1 group (GNAO1, GNAI3, GNAI2, GNAI1, 101555708 [GNAO], 101545200 [GNAI])
GNAO1 group -> PLCB2 group (PLCB2, PLCB4, PLCB1, PLCB3)
PLCB2 group is linked to CALM1 group (CALM1, CALML3, CALML5, CALML4, CALM2, CALM3, 101543973 [CALM]) via Calcium cation
PLCB2 group is linked to PRKCA/PRKCB/PRKCG via Diacylglycerol
CALM1 group -> CAMK2A group (CAMK2A, CAMK2G, CAMK2B, CAMK2D)
PRKCA/PRKCB/PRKCG ..> PRKACB group
PRKCB -> TYR (phosphorylation)

## Genes
POMC (101546548): pro-opiomelanocortin [K05228]
ASIP (101550170): agouti-signaling protein [K08725]
MC1R (101557389): melanocyte-stimulating hormone receptor [K04199]
101539470: guanine nucleotide-binding protein G(s) subunit alpha isoform X1 [K04632]
ADCY1 (101557843): adenylate cyclase type 1 [K08041; EC 4.6.1.1]
ADCY2 (101539413): LOW QUALITY PROTEIN: adenylate cyclase type 2 [K08042; EC 4.6.1.1]
ADCY3 (101547055): adenylate cyclase type 3 [K08043; EC 4.6.1.1]
ADCY4 (101539776): adenylate cyclase type 4 [K08044; EC 4.6.1.1]
ADCY5 (101551819): adenylate cyclase type 5 [K08045; EC 4.6.1.1]
ADCY6 (101549131): adenylate cyclase type 6 [K08046; EC 4.6.1.1]
ADCY7 (101543858): adenylate cyclase type 7 [K08047; EC 4.6.1.1]
ADCY8 (101550559): adenylate cyclase type 8 isoform X1 [K08048; EC 4.6.1.1]
ADCY9 (101551730): adenylate cyclase type 9 [K08049; EC 4.6.1.1]
PRKACB (101539926): cAMP-dependent protein kinase catalytic subunit beta isoform X1 [K04345; EC 2.7.11.11]
PRKACA (101555578): cAMP-dependent protein kinase catalytic subunit alpha isoform X1 [K04345; EC 2.7.11.11]
101546696: protein kinase A [K04345; EC 2.7.11.11]
101554719: protein kinase A [K04345; EC 2.7.11.11]
CREB1 (101552417): cyclic AMP-responsive element-binding protein 1 isoform X1 [K05870]
CREB3L2 (101554214): cyclic AMP-responsive element-binding protein 3-like protein 2 [K09048]
CREB3L3 (101538215): cyclic AMP-responsive element-binding protein 3-like protein 3 [K09048]
CREB3 (101543170): LOW QUALITY PROTEIN: cyclic AMP-responsive element-binding protein 3 [K09048]
CREB3L1 (101542980): cyclic AMP-responsive element-binding protein 3-like protein 1 [K09048]
CREB3L4 (101553377): cyclic AMP-responsive element-binding protein 3-like protein 4 [K09048]
EP300 (101542504): histone acetyltransferase p300 [K04498; EC 2.3.1.48]
CREBBP (101558222): CREB-binding protein [K04498; EC 2.3.1.48]
MITF (101550863): microphthalmia-associated transcription factor isoform X1 [K09455]
WNT1 (101557092): proto-oncogene Wnt-1 [K03209]
WNT2B (101542782): protein Wnt-2b [K00182]
WNT2 (101551266): protein Wnt-2 [K00182]
WNT3A (101557532): protein Wnt-3a [K00312]
WNT3 (101538754): proto-oncogene Wnt-3 [K00312]
WNT4 (101541062): protein Wnt-4 [K00408]
WNT5B (101545125): protein Wnt-5b [K00444]
WNT5A (101544811): protein Wnt-5a isoform X1 [K00444]
WNT6 (101552930): protein Wnt-6 [K00445]
WNT7B (101551490): protein Wnt-7b [K00572]
WNT7A (101557455): protein Wnt-7a [K00572]
WNT8A (101544351): protein Wnt-8a [K00714]
WNT8B (101537855): protein Wnt-8b [K00714]
WNT9A (101548323): protein Wnt-9a [K01064]
WNT9B (101550368): protein Wnt-9b [K01064]
WNT10B (101557372): protein Wnt-10b [K01357]
WNT10A (101540942): protein Wnt-10a [K01357]
WNT11 (101537834): protein Wnt-11 [K01384]
WNT16 (101549154): protein Wnt-16 [K01558]
FZD7 (101544647): frizzled-7 [K02432]
FZD1 (101547645): frizzled-1 [K02432]
FZD2 (101545544): frizzled-2 [K02235]
FZD3 (101556188): frizzled-3 [K02329]
FZD4 (101539988): frizzled-4 [K02354]
FZD5 (101546854): frizzled-5 [K02375]
FZD6 (101548121): frizzled-6 [K02376]
FZD9 (101544648): frizzled-9 [K02842]
FZD10 (101556629): frizzled-10 [K02842]
101555708: guanine nucleotide-binding protein G(o) subunit alpha [K04534]
GNAO1 (101546592): guanine nucleotide-binding protein G(o) subunit alpha isoform X3 [K04534]
GNAQ (101557809): guanine nucleotide-binding protein G(q) subunit alpha [K04634]
DVL3 (101549958): segment polarity protein dishevelled homolog DVL-3 [K02353]
DVL2 (101544146): segment polarity protein dishevelled homolog DVL-2 [K02353]
DVL1 (101541600): segment polarity protein dishevelled homolog DVL-1 isoform X2 [K02353]
GSK3B (101536841): glycogen synthase kinase-3 beta isoform X1 [K03083; EC 2.7.11.26]
CTNNB1 (101538379): catenin beta-1 [K02105]
TCF7 (101540913): transcription factor 7 [K02620]
TCF7L1 (101550691): transcription factor 7-like 1 [K04490]
TCF7L2 (101546297): transcription factor 7-like 2 isoform X2 [K04491]
LEF1 (101547696): lymphoid enhancer-binding factor 1 isoform X1 [K04492]
KITLG (101540449): kit ligand isoform X2 [K05461]
KIT (101547411): mast/stem cell growth factor receptor Kit isoform X2 [K05091; EC 2.7.10.1]
HRAS (101546777): GTPase HRas [K02833]
KRAS (101557531): GTPase KRas isoform X1 [K07827]
NRAS (101559343): GTPase NRas [K07828]
RAF1 (101545329): RAF proto-oncogene serine/threonine-protein kinase isoform X1 [K04366; EC 2.7.11.1]
MAP2K1 (101550720): dual specificity mitogen-activated protein kinase kinase 1 [K04368; EC 2.7.12.2]
MAP2K2 (101555057): dual specificity mitogen-activated protein kinase kinase 2 [K04369; EC 2.7.12.2]
MAPK3 (101559341): mitogen-activated protein kinase 3 isoform X1 [K04371; EC 2.7.11.24]
101541587: mitogen-activated protein kinase 1-like [K04371; EC 2.7.11.24]
MAPK1 (101545848): mitogen-activated protein kinase 1 isoform X1 [K04371; EC 2.7.11.24]
TYR (101538402): tyrosinase [K00505; EC 1.14.18.1]
TYRP1 (101554696): 5,6-dihydroxyindole-2-carboxylic acid oxidase [K00506; EC 1.14.18.-]
DCT (101549963): L-dopachrome tautomerase [K01827; EC 5.3.3.12]
EDN1 (101538407): endothelin-1 [K16366]
EDNRB (101538515): endothelin B receptor [K04198]
GNAI3 (101544375): guanine nucleotide-binding protein G(k) subunit alpha [K04630]
GNAI2 (101538556): guanine nucleotide-binding protein G(i) subunit alpha-2 [K04630]
101545200: guanine nucleotide-binding protein G(i) subunit alpha-like [K04630]
GNAI1 (101545636): guanine nucleotide-binding protein G(i) subunit alpha-1 [K04630]
PLCB2 (101551223): 1-phosphatidylinositol 4,5-bisphosphate phosphodiesterase beta-2 [K05858; EC 3.1.4.11]
PLCB4 (101546811): 1-phosphatidylinositol 4,5-bisphosphate phosphodiesterase beta-4 isoform X1 [K05858; EC 3.1.4.11]
PLCB1 (101547690): 1-phosphatidylinositol 4,5-bisphosphate phosphodiesterase beta-1 isoform X1 [K05858; EC 3.1.4.11]
PLCB3 (101559179): 1-phosphatidylinositol 4,5-bisphosphate phosphodiesterase beta-3 [K05858; EC 3.1.4.11]
CALM1 (101554401): calmodulin isoform X1 [K02183]
CALML3 (101552535): calmodulin-like protein 3 [K02183]
CALML5 (101545302): calmodulin-like protein 5 [K02183]
CALML4 (101546941): calmodulin-like protein 4 [K02183]
CALM2 (101541555): calmodulin [K02183]
101543973: calmodulin-like [K02183]
CALM3 (101559307): calmodulin [K02183]
CAMK2A (101545625): calcium/calmodulin-dependent protein kinase type II subunit alpha isoform X1 [K04515; EC 2.7.11.17]
CAMK2G (101542258): calcium/calmodulin-dependent protein kinase type II subunit gamma [K04515; EC 2.7.11.17]
CAMK2B (101549665): calcium/calmodulin-dependent protein kinase type II subunit beta isoform X1 [K04515; EC 2.7.11.17]
CAMK2D (101549827): calcium/calmodulin-dependent protein kinase type II subunit delta isoform X1 [K04515; EC 2.7.11.17]
PRKCA (101551961): protein kinase C alpha type [K02677; EC 2.7.11.13]
PRKCB (101547658): protein kinase C beta type isoform X2 [K19662; EC 2.7.11.13]
PRKCG (101539279): protein kinase C gamma type isoform X1 [K19663; EC 2.7.11.13]

## Compounds on the reference map, across all species
Calcium cation; L-Tyrosine; Diacylglycerol; 3',5'-Cyclic AMP; D-myo-Inositol 1,4,5-trisphosphate; Melanin

## Related pathways
Tyrosine metabolism; MAPK signaling pathway; Wnt signaling pathway; Melanoma
